Organism: Alligator sinensis. Proteins placed by automatic annotation (unreviewed entries).

Sub-pathway: protoheme from protoporphyrin-IX
Step 1 of 1: protoporphyrin ferrochelatase (EC 4.98.1.1). Genes: FECH (A0A1U7RUA2)
  heme b + 2 H(+) = protoporphyrin IX + Fe(2+) [RHEA:22584]

Pathway: protoheme biosynthesis (porphyrin-containing compound metabolism) in Alligator sinensis.
